Tetrahydrofolate interconversion in Photorhabdus asymbiotica subsp. asymbiotica ATCC 43949

Class: One-carbon metabolism. Proteins placed by automatic annotation (unreviewed entries).

Member: glycine hydroxymethyltransferase (EC 2.1.2.1). Genes: glyA (PAU_01354, C7BSE3)
  (6R)-5,10-methylene-5,6,7,8-tetrahydrofolate + glycine + H2O = (6S)-5,6,7,8-tetrahydrofolate + L-serine [RHEA:15481]
Member: methylenetetrahydrofolate reductase (NADH) (EC 1.5.1.54); methylenetetrahydrofolate reductase [NAD(P)H] (EC 1.5.1.20). Genes: metF (PAU_04242, B6VLT0)
  (6S)-5-methyl-5,6,7,8-tetrahydrofolate + NAD(+) = (6R)-5,10-methylene-5,6,7,8-tetrahydrofolate + NADH + H(+) [RHEA:19821]
Member: methenyltetrahydrofolate cyclohydrolase (EC 3.5.4.9); methylenetetrahydrofolate dehydrogenase (NADP(+)) (EC 1.5.1.5). Genes: folD (PAU_01002, C7BPA4)
  (6R)-5,10-methenyltetrahydrofolate + H2O = (6R)-10-formyltetrahydrofolate + H(+) [RHEA:23700]
  (6R)-5,10-methylene-5,6,7,8-tetrahydrofolate + NADP(+) = (6R)-5,10-methenyltetrahydrofolate + NADPH [RHEA:22812]
